7-cyano-7-deazaguanine biosynthesis in Gelidibacter maritimus

Class: Purine metabolism. Proteins placed by automatic annotation (unreviewed entries).

Member: 6-carboxytetrahydropterin synthase (EC 4.1.2.50). Genes: H3Z82_03700 (A0A7W2M342), H3Z82_09475 (A0A7W2R3S3)
  7,8-dihydroneopterin 3'-triphosphate + H2O = 6-carboxy-5,6,7,8-tetrahydropterin + triphosphate + acetaldehyde + 2 H(+) [RHEA:27966]
Member: 7-carboxy-7-deazaguanine synthase (EC 4.3.99.3). Genes: queE (H3Z82_13670, A0A7W2R4F6)
  6-carboxy-5,6,7,8-tetrahydropterin + H(+) = 7-carboxy-7-carbaguanine + NH4(+) [RHEA:27974]
